Organism: Methylomonas lenta. Proteins placed by automatic annotation (unreviewed entries).

Member: anhydro-N-acetylmuramic acid kinase (EC 2.7.1.170). Genes: anmK (A1359_19415, A0A177NVJ7)
  1,6-anhydro-N-acetyl-beta-muramate + ATP + H2O = N-acetyl-D-muramate 6-phosphate + ADP + H(+) [RHEA:24952]

Pathway: 1,6-anhydro-N-acetylmuramate degradation (amino-sugar metabolism) in Methylomonas lenta.
